Complex: Predicted complex CFL2-GKN1-JMY-PTGR3 and others
Organism: Homo sapiens
Complex Portal accession: CPX-20363

Components:
WDR1 (WD repeat-containing protein 1, UniProt O75083)
PTGR3 (Prostaglandin reductase 3, UniProt Q8N4Q0)
JMY (Junction-mediating and -regulatory protein, UniProt Q8N9B5)
GKN1 (Gastrokine-1, UniProt Q9NS71)
CFL2 (Cofilin-2, UniProt Q9Y281)

hu.MAP: huMAP3_06026.1
Evidence: machine learning method evidence used in automatic assertion (ECO:0008004)